RNA degradation - Acidovorax facilis
KEGG pathway afac03018
Organism: Acidovorax facilis (Prokaryotes > Bacteria > Betaproteobacteria > Acidovorax)
Genes are placed on KEGG's reference pathway by orthology. The organism may not use every step.
Only part of this genome's gene assignments is listed here.
Class: Genetic Information Processing > Folding, sorting and degradation

The correct processing, quality control and turnover of cellular RNA molecules are critical to many aspects in the expression of genetic information. In eukaryotes, two major pathways of mRNA decay exist and both pathways are initiated by poly(A) shortening of the mRNA. In the 5' to 3' pathway, this is followed by decapping which then permits the 5' to 3' exonucleolytic degradation of transcripts. In the 3' to 5' pathway, the exosome, a large multisubunit complex, plays a key role. The exosome exists in archaeal cells, too. In bacteria, endoribonuclease E, a key enzyme involved in RNA decay and processing, organizes a protein complex called degradosome. RNase E or R interacts with the phosphate-dependent exoribonuclease polynucleotide phosphorylase, DEAD-box helicases, and additional factors in the RNA-degrading complex.

Genes
* ppk1 (ACN9MJ_16705): polyphosphate kinase [K00937; EC 2.7.4.1]
* pnp (ACN9MJ_18160): polyribonucleotide nucleotidyltransferase [K00962; EC 2.7.7.8]
* eno (ACN9MJ_17860): enolase 1/2/3 [K01689; EC 4.2.1.11]
* rho (ACN9MJ_16635): transcription termination factor Rho [K03628]
* recQ (ACN9MJ_01105): ATP-dependent DNA helicase RecQ [K03654; EC 5.6.2.4]
* hfq (ACN9MJ_17225): host factor-I protein [K03666]
* dnaK (ACN9MJ_18395): molecular chaperone DnaK [K04043]
* groL (ACN9MJ_04865): chaperonin GroEL [K04077; EC 5.6.1.7]
* rnr (ACN9MJ_16910): ribonuclease R [K12573; EC 3.1.13.1]
* ppk2 (ACN9MJ_06980): polyphosphate kinase [K22468; EC 2.7.4.34]
